Pathway: O-Antigen repeat unit biosynthesis - Arcanobacterium canis
KEGG pathway acas00542
Organism: Arcanobacterium canis (Prokaryotes > Bacteria > Actinomycetota > Arcanobacterium)
Projected from a reference pathway through KEGG orthologs, so not all of it need apply to this organism.
Class: Metabolism > Glycan biosynthesis and metabolism

O-antigen is a repetitive glycan polymer synthesized as the most variable part in the lipopolysaccharide (LPS) biosynthesis (map00541). Structural diversity of O-antigen repeat units results from genetic diversity as summarized here for completely sequenced Escherichia coli genomes, many of which are for pathogenic strains.

Genes
* P7079_06500: MraY family glycosyltransferase [K02851; EC 2.7.8.33, 2.7.8.35]
